Organism: Brassica oleracea var. oleracea
Source: Boleracea_oleraceaCyc enzyme list, placed on PMN pathways by enzyme name (computationally predicted pathway/genome database)

Steps:
1. H+ + H2O + cytidine => uridine + ammonium (EC 3.5.4.5)
   enzyme: cytidine deaminase, encoded by Bo7g113800, Bo1g016180, Bo9g027740, Bo7g113820, Bo01916s010, Bo5g016550, Bo7g113810
2. uridine + H2O => D-ribofuranose + uracil (EC 3.2.2.3)
   enzyme: uridine nucleosidase, encoded by Bo4g034820, Bo3g030040, Bo7g018610, Bo8g030920

Genes (11): Bo7g113800, Bo1g016180, Bo9g027740, Bo7g113820, Bo01916s010, Bo5g016550, Bo7g113810, Bo4g034820, Bo3g030040, Bo7g018610, Bo8g030920

Pathway name: pyrimidine ribonucleosides salvage II

Identifier: PWY-6556
Pathway class: Pyrimidine Nucleotide Salvage; Pyrimidine Ribonucleoside Degradation
Part of: superpathway of pyrimidine ribonucleosides salvage
Evidence in the reference record: experimental

Summary (from the reference record of this pathway):
In plants, the pyrimidine nucleoside cytidine is first deaminated by cytidine deaminase to uridine [PMID 10024464, 10469156]. Uridine, also a pyrimidine nucleoside, is hydrolyzed by uridine nucleosidase to free the pyrimidine base uracil by removal of the sugar ribose group [PMID 19293370]. Both uracil and uridine can be scavenged to pyrimidine nucleotide via a salvage pathway. Alternatively, uracil can be further degraded to beta-alanine by releasing NH3 and CO2 in a three step reductive pathway (uracil degradation II (reductive)). Beta-alanine is a precursor of pentothenate and coenzyme A. In contrast, in E. coli and mammals, uridine is converted by uridine phosphorylase to the free uracil base and a phosphorylated ribose (pyrimidine ribonucleosides degradation I).
